Organism: Glycine max
Source: MapMan bin assignment (MapMan store resource 533)

Component (1):
LOC100792587

Component (2):
- LOC100777953 (isoamylase 2, chloroplastic)
- LOC100797949 (isoamylase 2, chloroplastic)

MapMan bin: Carbohydrate metabolism > starch metabolism > biosynthesis > ISA1-ISA2 isoamylase-type starch debranching complex
Identifier: 3.2.2.6
Parent bin: Carbohydrate metabolism > starch metabolism > biosynthesis
Child terms with annotated genes: Carbohydrate metabolism > starch metabolism > biosynthesis > ISA1-ISA2 isoamylase-type starch debranching complex > component ISA1 (1); Carbohydrate metabolism > starch metabolism > biosynthesis > ISA1-ISA2 isoamylase-type starch debranching complex > component ISA2 (2)
